Organism: Bison bison bison. Proteins placed by automatic annotation (unreviewed entries).

Sub-pathway: L-asparagine from L-aspartate (L-Gln route)
Step 1 of 1: asparagine synthase (glutamine-hydrolyzing) (EC 6.3.5.4). Genes: ASNS (A0A6P3HFW2)
  L-aspartate + L-glutamine + ATP + H2O = L-asparagine + L-glutamate + AMP + diphosphate + H(+) [RHEA:12228]

Pathway: L-asparagine biosynthesis (amino-acid biosynthesis) in Bison bison bison.
